Glutathione metabolism in Pandoraea anapnoica

Class: Sulfur metabolism. Proteins placed by automatic annotation (unreviewed entries).

Member: gamma-glutamyltransferase (EC 2.3.2.2); glutathione gamma-glutamate hydrolase (EC 3.4.19.13). Genes: ggt (PAN31117_03030, A0A5E5A7Z6)
  an N-terminal (5-L-glutamyl)-[peptide] + an alpha-amino acid = 5-L-glutamyl amino acid + an N-terminal L-alpha-aminoacyl-[peptide] [RHEA:23904]
  an S-substituted glutathione + H2O = an S-substituted L-cysteinylglycine + L-glutamate [RHEA:59468]
  glutathione + H2O = L-cysteinylglycine + L-glutamate [RHEA:28807]
Member: glutathione gamma-glutamate hydrolase (EC 3.4.19.13); gamma-glutamyltransferase (EC 2.3.2.2). Genes: PAN31117_01354 (A0A5E4ZRX0)
  an S-substituted glutathione + H2O = an S-substituted L-cysteinylglycine + L-glutamate [RHEA:59468]
  an N-terminal (5-L-glutamyl)-[peptide] + an alpha-amino acid = 5-L-glutamyl amino acid + an N-terminal L-alpha-aminoacyl-[peptide] [RHEA:23904]
  glutathione + H2O = L-cysteinylglycine + L-glutamate [RHEA:28807]
